Purine nucleoside salvage in Actinoplanes philippinensis

Class: Purine metabolism. Proteins placed by automatic annotation (unreviewed entries).

Member: purine-nucleoside phosphorylase (EC 2.4.2.1). Genes: SAMN05421541_1103 (A0A1I2IFY1)
  a purine D-ribonucleoside + phosphate = a purine nucleobase + alpha-D-ribose 1-phosphate [RHEA:19805]
